# Protein homeostasis > ubiquitin-proteasome system > ubiquitin-fold protein conjugation > RUB/NEDD8 conjugation (neddylation) > RUB activating E1 heterodimer > small component AXR1/AXL

Organism: Arabidopsis thaliana
Source: MapMan bin assignment (PLAZA 5.0)

Genes assigned to this bin (2):
- AXL (AXR1-like protein)
- AXR1 (NAD(P)-binding Rossmann-fold superfamily protein)

Identifier: 19.2.2.3.2.2
Parent bin: Protein homeostasis > ubiquitin-proteasome system > ubiquitin-fold protein conjugation > RUB/NEDD8 conjugation (neddylation) > RUB activating E1 heterodimer
